Lanosterol biosynthesis in Circaetus pectoralis

Class: Terpene metabolism. Proteins placed by automatic annotation (unreviewed entries).

Sub-pathway: lanosterol from farnesyl diphosphate
Step 1 of 3: squalene synthase (EC 2.5.1.21). Genes: Fdft1 (CIRPEC_R13911, A0A7L3ZMT9)
  2 (2E,6E)-farnesyl diphosphate + NADH + H(+) = squalene + 2 diphosphate + NAD(+) [RHEA:32299]
  2 (2E,6E)-farnesyl diphosphate + NADPH + H(+) = squalene + 2 diphosphate + NADP(+) [RHEA:32295]
  presqualene diphosphate + NADPH + H(+) = squalene + diphosphate + NADP(+) [RHEA:22232]
  2 (2E,6E)-farnesyl diphosphate = presqualene diphosphate + diphosphate [RHEA:22672]
  presqualene diphosphate + NADH + H(+) = squalene + diphosphate + NAD(+) [RHEA:22228]
Step 2 of 3: squalene monooxygenase (EC 1.14.14.17). Genes: Sqle (CIRPEC_R14633, A0A7L3ZMA1)
  squalene + reduced [NADPH--hemoprotein reductase] + O2 = (S)-2,3-epoxysqualene + oxidized [NADPH--hemoprotein reductase] + H2O + H(+) [RHEA:25282]
